Gluconeogenesis in Acidiphilium cryptum JF-5

Class: Carbohydrate biosynthesis. Proteins placed by automatic annotation (unreviewed entries).

Member: phosphoenolpyruvate carboxykinase (ATP) (EC 4.1.1.49). Genes: pckA (Acry_1886, A5FZQ5)
  oxaloacetate + ATP = phosphoenolpyruvate + ADP + CO2 [RHEA:18617]
Member: pyruvate carboxylase (EC 6.4.1.1). Genes: Acry_2669 (A5G1X8)
  hydrogencarbonate + pyruvate + ATP = oxaloacetate + ADP + phosphate + H(+) [RHEA:20844]
